Propanoyl-CoA degradation in Ciconia maguari

Class: Metabolic intermediate metabolism. Proteins placed by automatic annotation (unreviewed entries).

Sub-pathway: succinyl-CoA from propanoyl-CoA
Step 1 of 3: propionyl-CoA carboxylase (EC 6.4.1.3). Genes: Pcca (CICMAG_R06827, A0A7L0AIC5)
  propanoyl-CoA + hydrogencarbonate + ATP = (S)-methylmalonyl-CoA + ADP + phosphate + H(+) [RHEA:23720]
  butanoyl-CoA + hydrogencarbonate + ATP = (2S)-ethylmalonyl-CoA + ADP + phosphate + H(+) [RHEA:59520]
